Organism: Glycine max
Source: MapMan bin assignment (MapMan store resource 533)

Genes assigned to this bin (3):
- LOC100780582 (pentatricopeptide repeat-containing protein At3g02330, mitochondrial)
- LOC100783034 (pentatricopeptide repeat-containing protein At3g02330, mitochondrial)
- LOC100818021 (pentatricopeptide repeat-containing protein At3g49740)

MapMan bin: RNA processing > organelle machinery > RNA modification > C-to-U RNA editing > PPR-type RNA editing factor activities > RNA editing factor (MEF13)
Identifier: 16.6.2.2.4.11
Parent bin: RNA processing > organelle machinery > RNA modification > C-to-U RNA editing > PPR-type RNA editing factor activities
